Fatty acid biosynthesis in Paramicrobacterium agarici

Class: Lipid metabolism. Proteins placed by automatic annotation (unreviewed entries).

Member: beta-ketoacyl-[acyl-carrier-protein] synthase I (EC 2.3.1.41); beta-ketoacyl-[acyl-carrier-protein] synthase II (EC 2.3.1.179). Genes: ATJ78_2194 (A0A2A9DWR4)
  a fatty acyl-[ACP] + malonyl-[ACP] + H(+) = a 3-oxoacyl-[ACP] + holo-[ACP] + CO2 [RHEA:22836]
  (9Z)-hexadecenoyl-[ACP] + malonyl-[ACP] + H(+) = 3-oxo-(11Z)-octadecenoyl-[ACP] + holo-[ACP] + CO2 [RHEA:55040]
Other members. Genes: acpP (ATJ78_2195, A0A2A9DX21)
